anthocyanidin modification (Arabidopsis)

Organism: Zea mays Ky21
Source: MaizeGDB_E2P2_Ky21 E2P2 pathway table (computationally predicted pathway/genome database)

Identifier: PWY-7450
Synonyms: Arabidopsis anthocyanin A11 biosynthesis
Pathway class: Anthocyanin Biosynthesis
Linked pathways: cyanidin -> anthocyanin biosynthesis
Evidence in the reference record: experimental
References: PMID 20035037, 11830144, 15807784, 21899608, 17425720, 17292360, 17600138, 23298714

Summary (from the reference record of this pathway):
The phenylpropanoid biosynthesis (see phenylpropanoid biosynthesis, initial reactions, phenylpropanoid biosynthesis) generates a multitude of compounds involved in structural integrity, plant defense and interactions with the biotic and abiotic environment [PMID 20035037]. It is also the gateway to a number of phenylpropanoid derivatives, for instance flavonoids which fulfill important roles in the reproduction and survival of plants. The model plant Arabidopsis thaliana represents the most thoroughly researched plant in terms of elucidating the biosynthetic routes, enzymes, encoding genes and regulatory aspects of the diverse compound classes originating from the basic phenylpropanoids. Descendants of this compounds, e.g. simple anthocyanins are often further modified by sequential hydroxylation, methylation, glucosylation and acylation which often results in complex anthocyanin structures such as the main anthocyanin found in Arabidopsis, i.e. -O-(2 [PMID 11830144]. Such modifications are discussed as metabolic events which may alter light-absorption properties, stabilize pigments, effect water solubility, lower enzymatic degradation and enhance their bioavailability in diet. The pathway depicted above describes the biosynthetic route of this compound also referred to as A11 according to the classification of [PMID 15807784]. Although the various steps leading to A11 have been enzymatically characterized and the reaction sequence is supported by experimental data certain modifications may still occur in a different order, for instance the xylosylation [PMID 21899608] or early acylation [PMID 17425720] of cyanidin-3-O-β-D-glucoside which is illustrated by the fork in the pathway which eventually merges into the formation of -O-xylosyl) 6. Nevertheless, in general the biosynthetic route to A11 is thought to proceed in a defined order rather than in a network of reactions [PMID 17425720]. Oftentimes enzymes catalyzing modification steps in secondary metabolism are characterized by broad substrate specificity and may not be identifiable through sequence homology which requires variegated approaches including transcriptomics and metabolomics analyses [PMID 17425720, 15807784, 17292360, 15908604]. The xylosylation at C-2" and the coumaryolation at C-6" appear to be the first modifications of cyanidin-3-O-β-D-glucoside because cyanidin 3,5-di-O-β-D-glucoside is not a suitable acceptor for the corresponding cyanidin 2"-xylosyltransferase [PMID 21899608] and cyanidin 6"-coumaroyltransferase [PMID 17425720]. Following the 5-O-glucosylation of -O-xylosyl) 6 [PMID 15807784] malonysation of the 5-Oglucose moiety is next because the cyanidin 5-O-glucoside 6"-O-malonyltransferase (5MaT) does not accept more advanced modified cyanide where the coumaroyl group has been further glucosylated [PMID 17292360]. In vivo experiments with Arabidopsis mutants with a knocked out serine carboxypeptidase-like (SCPL) enzyme that catalyzes sinapoylation indicate that this is the second to last step in the A11 formation [PMID 17600138] which biosynthesis is finalized by an acylglucose dependent anthocyanin glucosyltransferase [PMID 23298714].

Reaction steps:
1. cyanidin + UDP-α-D-glucose => cyanidin-3-O-β-D-glucoside + UDP + H+ (EC 2.4.1.115; RXN1F-775)
   enzyme: anthocyanidin 3-O-glucosyltransferase, encoded by Zm00031ab111860, Zm00031ab204420, Zm00031ab204470, Zm00031ab335530, Zm00031ab346130, Zm00031ab388860
2. cyanidin-3-O-β-D-glucoside + UDP-α-D-xylose => cyanidin 3-O-β-D-sambubioside + UDP + H+ (EC 2.4.2.51; RXN-15326)
   no enzyme is linked to this step in the database
3. cyanidin 3-O-β-D-sambubioside + (E)-4-coumaroyl-CoA + H+ => cyanidin 3-O-β-D-(p-coumaroyl)-sambubioside + coenzyme A (EC 2.3.1; RXN-15329)
   no enzyme is linked to this step in the database
4. cyanidin-3-O-β-D-glucoside + (E)-4-coumaroyl-CoA => cyanidin 3-O-β-D-p-coumaroylglucoside + coenzyme A (EC 2.3.1; RXN-15327)
   no enzyme is linked to this step in the database
   follows step 1
5. cyanidin 3-O-β-D-p-coumaroylglucoside + UDP-α-D-xylose => cyanidin 3-O-β-D-(p-coumaroyl)-sambubioside + UDP (EC 2.4.2; RXN-15328)
   no enzyme is linked to this step in the database
6. cyanidin 3-O-β-D-(p-coumaroyl)-sambubioside + UDP-α-D-glucose => cyanidin 3-O-[2"-O-(xylosyl)-6"-O-(p-coumaroyl) glucoside] 5-O-glucoside + UDP (EC 2.4.1; RXN-15330)
   no enzyme is linked to this step in the database
   follows step 3
7. cyanidin 3-O-[2"-O-(xylosyl)-6"-O-(p-coumaroyl) glucoside] 5-O-glucoside + malonyl-CoA + H+ => cyanidin 3-O-[2"-O-(xylosyl)-6"-O-(p-coumaroyl) glucoside] 5-O-malonylglucoside + coenzyme A (EC 2.3.1; RXN-15331)
   no enzyme is linked to this step in the database
8. cyanidin 3-O-[2"-O-(xylosyl)-6"-O-(p-coumaroyl) glucoside] 5-O-malonylglucoside + 1-O-sinapoyl-β-D-glucose => cyanidin 3-O-[2"-O-(2"'-O-(sinapoyl) xylosyl) 6"-O-(p-coumaroyl) glucoside] 5-O-[6""-O-(malonyl) glucoside + D-glucopyranose (EC 2.3.1; RXN-15332)
   no enzyme is linked to this step in the database
9. cyanidin 3-O-[2"-O-(2"'-O-(sinapoyl) xylosyl) 6"-O-(p-coumaroyl) glucoside] 5-O-[6""-O-(malonyl) glucoside + 1-O-sinapoyl-β-D-glucose => cyanidin 3-O-[2"-O-(2"'-O-(sinapoyl) xylosyl) 6"-O-(p-O-(glucosyl)-p-coumaroyl) glucoside] 5-O-[6""-O-(malonyl) glucoside + sinapate + H+ (EC 2.4.1; RXN-15333)
   no enzyme is linked to this step in the database

Genes (6): Zm00031ab111860, Zm00031ab204420, Zm00031ab204470, Zm00031ab335530, Zm00031ab346130, Zm00031ab388860
